Molybdopterin biosynthesis in Mannheimia granulomatis

Class: Cofactor biosynthesis. Proteins placed by automatic annotation (unreviewed entries).

Member: molybdopterin synthase (EC 2.8.1.12). Genes: moaE (AK33_07350, A0A011P647)
  2 [molybdopterin-synthase sulfur-carrier protein]-C-terminal-Gly-aminoethanethioate + cyclic pyranopterin phosphate + H2O = molybdopterin + 2 [molybdopterin-synthase sulfur-carrier protein]-C-terminal Gly-Gly + 2 H(+) [RHEA:26333]
Member: molybdopterin adenylyltransferase (EC 2.7.7.75). Genes: mogA (AK33_05985, A0A011LYG2)
  molybdopterin + ATP + H(+) = adenylyl-molybdopterin + diphosphate [RHEA:31331]
Member: molybdopterin molybdotransferase (EC 2.10.1.1). Genes: AK33_09610 (A0A011NA84)
  adenylyl-molybdopterin + molybdate = Mo-molybdopterin + AMP + H(+) [RHEA:35047]
Member: GTP 3',8-cyclase (EC 4.1.99.22). Genes: moaA (AK33_07335, A0A011MHI9)
  GTP + AH2 + S-adenosyl-L-methionine = (8S)-3',8-cyclo-7,8-dihydroguanosine 5'-triphosphate + 5'-deoxyadenosine + L-methionine + A + H(+) [RHEA:49576]
Member: cyclic pyranopterin monophosphate synthase (EC 4.6.1.17). Genes: moaC (AK33_07340, A0A011NBH0)
  (8S)-3',8-cyclo-7,8-dihydroguanosine 5'-triphosphate = cyclic pyranopterin phosphate + diphosphate [RHEA:49580]
Other members. Genes: moaD (AK33_07345, A0A011LXL4)
